GMP biosynthesis in Rosistilla oblonga

Class: Purine metabolism. Proteins placed by automatic annotation (unreviewed entries).

Sub-pathway: GMP from XMP (L-Gln route)
Step 1 of 1: GMP synthase (glutamine-hydrolyzing) (EC 6.3.5.2). Genes: guaA (Mal33_48500, A0A518J0J9)
  XMP + L-glutamine + ATP + H2O = GMP + L-glutamate + AMP + diphosphate + 2 H(+) [RHEA:11680]
